chlorophyll a degradation I

Organism: Solanum melongena
Source: EggplantCyc enzyme list, placed on PMN pathways by enzyme name (computationally predicted pathway/genome database)

Identifier: PWY-5098
Pathway class: Chlorophyll a Degradation
Evidence in the reference record: computational

Summary (from the reference record of this pathway):
General Information: Chlorophyll degradation, corresponding to the loss of green color, is an integral part of leaf senescence and fruit ripening [PMID 16113212, 15012204, 10767575, 12675736]. Chlorophyll degradation occurs in plastids and is divided into early steps which are common to all plants and lead to the production of a colourless, blue-fluorescing intermediate (primary fluorescent chlorophyll catabolite or pFCC) via the formation of a red chlorophyll catabolite (RCC). The final steps of chlorophyll catabolism are species-specific and involve a diversity of modifications of pFCC before the catabolites are finally stored in the vacuole in the form of NCCs [PMID 15012204, 16448336]. NCCs share a common tetrapyrrolic skeleton with an oxygenolytically opened porphyrin macrocycle, with peripheral, species-specific modification at several side chains within different NCCs. The final conversion of modified FCCs to NCCs is a non-enzymatic reaction catalyzed by the acidic vacuolar pH. Enzymatic steps: One of the first step of chlorophyll degradation is dephytylation, or removal of the phytol moiety of the compound. A substantial portion of this phytol remains esterified with fatty acids and with acetic acid, whilst the rest is photooxidatively converted into various isoprenoid compounds. This step is catalyzed by chlorophyllases which have been described in several plants species (for review see [PMID 16448336]) and acts primarily on chlorophyll a. The second enzyme of the pathway, Mg dechelatase, remains elusive. This enzyme catalyzes the release of Mg2+ from chlorophyllide a in exchange from two protons to form pheophorbide a. Since the purification of the protein has been unsuccessful and has led to the detection of a low-molecular-weight compound rather than a protein, the removal of Mg2+ from chlorophyllide a has been postulated to be performed by a 'Mg-dechelating substance', or MCS. It is uncertain whether MCS represents an active cofactor of Mg-dechelatase. The structure of either Mg-dechelatase or MCS remains to be determined [PMID 16448336]. The next two steps are decisive in the loss of green colour. The ring-opening of, and production of the first identifiable colourless product pFCC from pheophorbide a requires two proteins from gerontoplasts membranes and stroma. Opening of the ring through oxygenolysis of pheophorbide a is catalyzed by the membrane-localized, nonheme iron-containing monooxygenase, pheophorbide a oxygenase (PaO) which yields red bilin RCC. This compound is channeled to RCCR which further reduces it to form pFCC. Both enzymes use reduced ferredoxin as immediate electron donor[PMID 15012204].

Reactions in order:
1. chlorophyll a + H2O => H+ + chlorophyllide a + phytol (EC 3.1.1.14; RXN-7738)
   enzyme: Chlorophyllase, encoded by SME2.5_00065.1_G00025.1, SME2.5_04620.1_G00002.1, SME2.5_00499.1_G00006.1, SME2.5_01022.1_G00013.1, SME2.5_08000.1_G00005.1, SME2.5_09658.1_G00004.1
2. chlorophyllide a + 2 H+ => pheophorbide a + Mg2+ (EC 4.99.1.10; RXN-7739)
   enzyme: magnesium dechelatase, encoded by SME2.5_01719.1_G00003.1
3. pheophorbide a + dioxygen + 2 reduced ferredoxin [iron-sulfur] cluster + 2 H+ => epoxypheophorbide a + H2O + 2 oxidized ferredoxin [iron-sulfur] cluster (RXN-17252)
   enzyme: pheophorbide a oxygenase, encoded by SME2.5_05567.1_G00004.1, SME2.5_00846.1_G00004.1, SME2.5_01701.1_G00010.1
4. epoxypheophorbide a + H2O => red chlorophyll catabolite (RXN-17253; spontaneous)
5. red chlorophyll catabolite + 2 reduced ferredoxin [iron-sulfur] cluster + 2 H+ => primary fluorescent chlorophyll catabolite + 2 oxidized ferredoxin [iron-sulfur] cluster (EC 1.3.7.12; RXN-7741)
   enzyme: red chlorophyll catabolite reductase, encoded by SME2.5_05024.1_G00006.1, SME2.5_08708.1_G00003.1
6. pheophorbide a + H2O + H+ => pyropheophorbide a + methanol + CO2 (EC 3.1.1.82; 3.1.1.82-RXN)
   enzyme: pheophorbidase, encoded by SME2.5_08309.1_G00004.1
   follows step 2

Genes (13): SME2.5_00065.1_G00025.1, SME2.5_04620.1_G00002.1, SME2.5_00499.1_G00006.1, SME2.5_01022.1_G00013.1, SME2.5_08000.1_G00005.1, SME2.5_09658.1_G00004.1, SME2.5_01719.1_G00003.1, SME2.5_05567.1_G00004.1, SME2.5_00846.1_G00004.1, SME2.5_01701.1_G00010.1, SME2.5_05024.1_G00006.1, SME2.5_08708.1_G00003.1, SME2.5_08309.1_G00004.1
